Organism: Oryza rufipogon
Source: OrufipogonCyc enzyme list, placed on PMN pathways by enzyme name (computationally predicted pathway/genome database)

Steps:
1. H2O + L-arginine => urea + L-ornithine (EC 3.5.3.1)
   enzyme: arginase, encoded by ORUFI04G00340
2. L-ornithine + 2-oxoglutarate => L-glutamate + L-glutamate 5-semialdehyde (EC 2.6.1.13)
   enzyme: ornithine aminotransferase, encoded by ORUFI03G28450
3. L-glutamate 5-semialdehyde <=> H+ + H2O + (S)-1-pyrroline-5-carboxylate (spontaneous)
4. (S)-1-pyrroline-5-carboxylate + NAD(P)H + 2 H+ => L-proline + NAD(P)+ (EC 1.5.1.2)
   enzyme: pyrroline-5-carboxylate reductase, encoded by ORUFI01G47310

Genes (3): ORUFI04G00340, ORUFI03G28450, ORUFI01G47310

Pathway name: L-arginine degradation VI (arginase 2 pathway)

Identifier: ARG-PRO-PWY
Pathway class: L-arginine Degradation
Linked pathways: L-proline -> L-proline degradation
Evidence in the reference record: computational

Summary (from the reference record of this pathway):
In AraCyc: The existence of this pathway in Arabidopsis is supported by literature evidence. Arabidopsis enzymes were found for each step of this pathway, suggesting its existence in this organism. However the pathway as it is presented remains to be confirmed. The computational assignment of enzymes and genes to the pathway remains to be validated. In the meantime, more information on curated enzymes from other species can be obtained by clicking on the pathway unification link to MetaCyc (see below).
